Organism: Exiguobacterium artemiae 255-15. Proteins placed by automatic annotation (unreviewed entries).

Sub-pathway: D-ribulose 5-phosphate from D-glucose 6-phosphate (oxidative stage)
Step 3 of 3: phosphogluconate dehydrogenase (NADP(+)-dependent, decarboxylating) (EC 1.1.1.44). Genes: Exig_2998 (B1YG60)
  6-phospho-D-gluconate + NADP(+) = D-ribulose 5-phosphate + CO2 + NADPH [RHEA:10116]

Pathway: pentose phosphate pathway (carbohydrate degradation) in Exiguobacterium artemiae 255-15.
